A KEGG organism pathway
Organism: Thermococcus cleftensis (Prokaryotes > Archaea > Methanobacteriota > Thermococcus)
The steps and any description are KEGG's general ones. This genome's genes are matched to them by orthology.

[Reactions]
- L-Selenocysteine => L-Alanine + Hydrogen selenide. L-Selenocysteine + Reduced acceptor <=> Hydrogen selenide + L-Alanine + Acceptor (R03599, EC 4.4.1.16). Catalysed by cysteine desulfurase / selenocysteine lyase: CL1_0492.
- Selenate => Adenylyl selenate. ATP + Selenate <=> Diphosphate + Adenylyl selenate (R04929, EC 2.7.7.4). Catalysed by sulfate adenylyltransferase: CL1_0982.
- L-Selenomethionine => Selenomethionyl-tRNA(Met). ATP + L-Selenomethionine + tRNA(Met) <=> AMP + Diphosphate + Selenomethionyl-tRNA(Met) (R04773, EC 6.1.1.10). Catalysed by methionyl-tRNA synthetase: CL1_0110.
- Selenite => Hydrogen selenide. Hydrogen selenide + 3 NADP+ + 3 H2O <=> Selenite + 3 NADPH + 5 H+ (R03596, EC 1.8.1.9). Catalysed by thioredoxin reductase (NADPH): CL1_1123, CL1_1996.
- Methylselenic acid => Methaneselenol. 2 NADPH + 2 H+ + Methylselenic acid <=> 2 NADP+ + 2 H2O + Methaneselenol (R09372, EC 1.8.1.9). Catalysed by thioredoxin reductase (NADPH): CL1_1123, CL1_1996.

Name of this pathway: Selenocompound metabolism - Thermococcus cleftensis
KEGG pathway thm00450
Class: Metabolism > Metabolism of other amino acids
